Organism: Coprobacter secundus subsp. similis. Proteins placed by automatic annotation (unreviewed entries).

Sub-pathway: agmatine from L-arginine
Step 1 of 1: arginine decarboxylase (EC 4.1.1.19). Genes: speA (Cop2CBH44_18490, A0A7G1HV02)
  L-arginine + H(+) = agmatine + CO2 [RHEA:17641]

Pathway: agmatine biosynthesis (amine and polyamine biosynthesis) in Coprobacter secundus subsp. similis.
